Organism: Homo sapiens

Predicted complexes listed under this subunit:
- [this subunit], GPR180 [hu.MAP]
- STIM1, [this subunit], CERS5, TMEM87A, CERS4 [hu.MAP3]
- STIM1, [this subunit], CERS5, TMEM87A, SLC7A6, CERS4 [hu.MAP3]
- GPHRA, RTN2, ARL6IP5, RTN3, TSPAN15, REEP5, IFITM3, [this subunit], RTN1, ALG10, SLC61A1, SLC39A4, RETREG3, SLC35F2, CERS5, FAM241A, RETREG2, LPAR1, ALG3, FAM241B, REEP6, TLCD4, TMEM208, UNC93B1, SLC6A15, RTN4, SERINC1, PILRB [hu.MAP3]

Subunit: MSMO1